A6KDR8
Organism: Rattus norvegicus (translated from human by orthology)
Evidence: text mining, prediction, high-throughput screens or automatic expansion of pathway diagrams; not curated as such by hand
Identifier: A6KDR8

Text-mined or predicted regulation:
- Transcription factors without a cited paper, each regulates transcription of A6KDR8: A0A8I5ZMQ8, E2f4, Egr1, Ets1, Fos, Foxa1, Gata2, Gata3, Mitf, Prdm14, Tfap2c, Zfp263 [PAZAR, DoRothEA confidence D]; A6HID6 [HOCOMOCO, ReMap, DoRothEA confidence C]